Pathway: Carotenoid biosynthesis - Rhodococcus qingshengii
KEGG pathway rqi00906
Organism: Rhodococcus qingshengii (Prokaryotes > Bacteria > Actinomycetota > Rhodococcus)
Projected from a reference pathway through KEGG orthologs, so not all of it need apply to this organism.
Class: Metabolism > Metabolism of terpenoids and polyketides

Lycopene biosynthesis, geranylgeranyl-PP => lycopene (module M00097, complete in this genome)
(1) Geranylgeranyl diphosphate => Prephytoene diphosphate. 2 Geranylgeranyl diphosphate <=> Diphosphate + Prephytoene diphosphate (R02065, EC 2.5.1.32). Catalysed by 15-cis-phytoene synthase: C1M55_17595.
(2) Prephytoene diphosphate => 15-cis-Phytoene. Prephytoene diphosphate <=> Diphosphate + 15-cis-Phytoene (R04218, EC 2.5.1.32). Catalysed by 15-cis-phytoene synthase: C1M55_17595.
(3) 15-cis-Phytoene => 15,9'-dicis-Phytofluene. Reaction R09653. No gene is listed for this step.
(4) 15,9'-dicis-Phytofluene => 9,15,9'-tricis-zeta-Carotene. Reaction R09654. No gene is listed for this step.
(5) 9,15,9'-tricis-zeta-Carotene => 9,9'-dicis-zeta-Carotene. Reaction R09655. No gene is listed for this step.
(6) 9,9'-dicis-zeta-Carotene => 7,9,9'-tricis-Neurosporene. Reaction R09656. No gene is listed for this step.
(7) 7,9,9'-tricis-Neurosporene => 7,9,7',9'-tetracis-Lycopene. Reaction R09658. No gene is listed for this step.
(8) 7,9,7',9'-tetracis-Lycopene => Lycopene. Reaction R07512. No gene is listed for this step.
(9) From the product of step 2: 15-cis-Phytoene => all-trans-Phytofluene. 15-cis-Phytoene + Acceptor <=> all-trans-Phytofluene + Reduced acceptor (R09692, EC 1.3.99.28, 1.3.99.29, 1.3.99.31). Catalysed by phytoene desaturase: C1M55_17585.
(10) all-trans-Phytofluene => all-trans-zeta-Carotene. all-trans-Phytofluene + Acceptor <=> all-trans-zeta-Carotene + Reduced acceptor (R04787, EC 1.3.99.28, 1.3.99.29, 1.3.99.31). Catalysed by phytoene desaturase: C1M55_17585.
(11) all-trans-zeta-Carotene => all-trans-Neurosporene. all-trans-zeta-Carotene + Reduced acceptor + Oxygen <=> all-trans-Neurosporene + 2 H2O + Acceptor (R04798, EC 1.3.99.26, 1.3.99.28, 1.3.99.31). Catalysed by phytoene desaturase: C1M55_17585.
(12) all-trans-Neurosporene => Lycopene. all-trans-Neurosporene + Reduced acceptor + Oxygen <=> Lycopene + Acceptor + 2 H2O (R04800, EC 1.3.99.26, 1.3.99.31). Catalysed by phytoene desaturase: C1M55_17585.

Zeaxanthin biosynthesis, lycopene => beta-carotene => zeaxanthin (module M01045, partly present)
(1) Lycopene <=> gamma-Carotene (R05341, EC 5.5.1.19). Catalysed by lycopene beta-cyclase: C1M55_15275.
(2) gamma-Carotene <=> beta-Carotene (R03824, EC 5.5.1.19). Catalysed by lycopene beta-cyclase: C1M55_15275.
(3) beta-Carotene => beta-Cryptoxanthin. Reaction R07558. No gene is listed for this step.
(4) beta-Cryptoxanthin => Zeaxanthin. Reaction R07559. No gene is listed for this step.

Further reactions
* delta-Carotene <=> alpha-Carotene (R06962, EC 5.5.1.19). Catalysed by lycopene beta-cyclase: C1M55_15275.
* Prephytoene diphosphate => 15-cis-Phytoene. Prephytoene diphosphate <=> all-trans-Phytoene + Diphosphate (R07270, EC 2.5.1.32). Catalysed by 15-cis-phytoene synthase: C1M55_17595.
* all-trans-Neurosporene <=> beta-Zeacarotene (R04801, EC 5.5.1.19). Catalysed by lycopene beta-cyclase: C1M55_15275.
* beta-Zeacarotene <=> 7,8-Dihydro-beta-carotene (R07856, EC 5.5.1.19). Catalysed by lycopene beta-cyclase: C1M55_15275.

Modules complete in this genome
* Lycopene biosynthesis, geranylgeranyl-PP => lycopene (M00097)
